Organism: Symmachiella macrocystis. Proteins placed by automatic annotation (unreviewed entries).

Sub-pathway: phenylpyruvate from prephenate
Step 1 of 1: prephenate dehydratase (EC 4.2.1.51); chorismate mutase (EC 5.4.99.5). Genes: pheA (CA54_32510, A0A5C6BQV7)
  prephenate + H(+) = 3-phenylpyruvate + CO2 + H2O [RHEA:21648]
  chorismate = prephenate [RHEA:13897]

Pathway: L-phenylalanine biosynthesis (amino-acid biosynthesis) in Symmachiella macrocystis.
